Organism: Paraplanobispora takensis. Proteins placed by automatic annotation (unreviewed entries).

Sub-pathway: UDP-N-acetyl-alpha-D-glucosamine from N-acetyl-alpha-D-glucosamine 1-phosphate
Step 1 of 1: UDP-N-acetylglucosamine diphosphorylase (EC 2.7.7.23); glucosamine-1-phosphate N-acetyltransferase (EC 2.3.1.157). Genes: glmU (Pta02_11130, A0A8J3STK5)
  N-acetyl-alpha-D-glucosamine 1-phosphate + UTP + H(+) = UDP-N-acetyl-alpha-D-glucosamine + diphosphate [RHEA:13509]
  alpha-D-glucosamine 1-phosphate + acetyl-CoA = N-acetyl-alpha-D-glucosamine 1-phosphate + CoA + H(+) [RHEA:13725]

Pathway: UDP-N-acetyl-alpha-D-glucosamine biosynthesis (nucleotide-sugar biosynthesis) in Paraplanobispora takensis.
